Glyoxylate cycle in Tessaracoccus oleiagri

Class: Carbohydrate metabolism. Proteins placed by automatic annotation (unreviewed entries).

Sub-pathway: (S)-malate from isocitrate
Step 2 of 2: malate synthase (EC 2.3.3.9). Genes: glcB (SAMN04488242_2145, A0A1G9LKS5)
  glyoxylate + acetyl-CoA + H2O = (S)-malate + CoA + H(+) [RHEA:18181]
